# Acanthamoeba polyphaga mimivirus Kroon

Carbohydrate-active enzymes of this genome, by CAZy family (locus or protein name [GenBank protein]).
Taxonomy ID: 212035
Lineage: Viruses; Varidnaviria; Bamfordvirae; Nucleocytoviricota; Megaviricetes; Imitervirales; Orthomivirineae; Mimiviridae; Megamimivirinae; Mimivirus; Mimivirus bradfordmassiliense
GlycosylTransferases (GT) in 12 proteins; Carbohydrate-Binding Modules (CBM) in 1 proteins

GT2 (4): ORF [AKI79871.1]; ORF [AKI79872.1]; ORF [AKI80097.1]; ORF [AKI79875.1]
GT8 (1): ORF [AKI80447.1]
GT25 (2): ORF [AKI79961.1]; ORF [AKI80392.1]
GT25+GT10 (1): glycosyltransferase family 10 [AKI80391.1]
GT32 (1): ORF [AKI80107.1]
GTnc (1): ORF [AKI80439.1]
GTnc+GTnc (1): ORF (fragment) [AKI79925.1]
CBM13 (1): ORF [AKI80023.1]